A KEGG organism pathway
Organism: Chamaea fasciata (wrentit) (Eukaryotes > Animals > Birds > Passeriformes)
Genes are placed on KEGG's reference pathway by orthology. The organism may not use every step.
Only part of this genome's gene assignments is listed here.

Reaction sequence 1 (genes listed for only part of it)
Step 1: D-Galactose <=> alpha-D-Galactose (R10619, EC 5.1.3.3). Catalysed by aldose 1-epimerase: GALM (136286266).
Step 2: alpha-D-Galactose => alpha-D-Galactose 1-phosphate. ATP + alpha-D-Galactose <=> ADP + alpha-D-Galactose 1-phosphate (R01092, EC 2.7.1.6). Catalysed by galactokinase: GALK1 (136299226).
Step 3: alpha-D-Galactose 1-phosphate + UDP-glucose <=> UDP-alpha-D-galactose + D-Glucose 1-phosphate. Reaction R00955.
Step 4: UDP-alpha-D-galactose <=> UDP-glucose. UDP-glucose <=> UDP-alpha-D-galactose (R00291, EC 5.1.3.2). Catalysed by UDP-glucose 4-epimerase: GALE (136301361).

Further reactions
* D-Galactose <=> Galactitol. D-Galactose + NADH + H+ <=> Galactitol + NAD+ (R01093, EC 1.1.1.21). Catalysed by aldehyde reductase: 136290036.
* D-Tagatose 6-phosphate <=> D-Tagatose 1,6-bisphosphate. D-Tagatose 6-phosphate + ATP <=> D-Tagatose 1,6-bisphosphate + ADP (R03236, EC 2.7.1.11). Catalysed by 6-phosphofructokinase 1: PFKL (136295538), PFKP (136299090), PFKM (136305630).
* D-Tagatose 6-phosphate <=> D-Tagatose 1,6-bisphosphate. CTP + D-Tagatose 6-phosphate <=> CDP + D-Tagatose 1,6-bisphosphate (R03237, EC 2.7.1.11). Catalysed by 6-phosphofructokinase 1: PFKL, PFKP, PFKM.
* D-Tagatose 6-phosphate <=> D-Tagatose 1,6-bisphosphate. UTP + D-Tagatose 6-phosphate <=> UDP + D-Tagatose 1,6-bisphosphate (R03238, EC 2.7.1.11). Catalysed by 6-phosphofructokinase 1: PFKL, PFKP, PFKM.
* D-Tagatose 6-phosphate <=> D-Tagatose 1,6-bisphosphate. ITP + D-Tagatose 6-phosphate <=> IDP + D-Tagatose 1,6-bisphosphate (R03239, EC 2.7.1.11). Catalysed by 6-phosphofructokinase 1: PFKL, PFKP, PFKM.
* D-Galactose <=> Galactitol. D-Galactose + NADPH + H+ <=> Galactitol + NADP+ (R01095, EC 1.1.1.21). Catalysed by aldehyde reductase: 136290036.
* UDP-alpha-D-galactose => Lactose. UDP-alpha-D-galactose + D-Glucose <=> UDP + Lactose (R00503, EC 2.4.1.22). Catalysed by beta-1,4-galactosyltransferase 1: B4GALT1 (136288402); beta-1,4-galactosyltransferase 2: B4GALT2 (136294684).
* Lactose => alpha-D-Glucose + D-Galactose. Lactose + H2O <=> alpha-D-Glucose + D-Galactose (R01678, EC 3.2.1.108, 3.2.1.23). Catalysed by lactase-phlorizin hydrolase: LCT (136293522); beta-galactosidase: GLB1 (136294950).
* alpha-D-Glucose <=> alpha-D-Glucose 6-phosphate. ATP + alpha-D-Glucose <=> ADP + alpha-D-Glucose 6-phosphate (R01786, EC 2.7.1.2). Catalysed by glucokinase: GCK (136302656).
* alpha-D-Glucose 6-phosphate <=> alpha-D-Glucose. alpha-D-Glucose 6-phosphate + H2O <=> alpha-D-Glucose + Orthophosphate (R01788, EC 3.1.3.9). Catalysed by glucose-6-phosphatase: G6PC2 (136292983), G6PC3 (136301721), G6PC1 (136302001).
* alpha-D-Galactosyl-(1->3)-1D-myo-inositol <=> D-Galactose + myo-Inositol. alpha-D-Galactosyl-(1->3)-1D-myo-inositol + H2O <=> myo-Inositol + D-Galactose (R01194, EC 3.2.1.22). Catalysed by alpha-galactosidase: GLA (136300273).
* Raffinose => Sucrose. Raffinose + H2O <=> D-Galactose + Sucrose (R01103, EC 3.2.1.22). Catalysed by alpha-galactosidase: GLA.
* Sucrose => D-Glucose + D-Fructose. Sucrose + H2O <=> D-Fructose + D-Glucose (R00801, EC 3.2.1.20). Catalysed by lysosomal alpha-glucosidase: 136297941, GAA (136298992); neutral alpha-glucosidase C: GANC (136292423).
* Melibiose => D-Galactose + D-Glucose. Melibiose + H2O <=> D-Galactose + D-Glucose (R01101, EC 3.2.1.22). Catalysed by alpha-galactosidase: GLA.
* Stachyose => D-Galactose + Raffinose. Stachyose + H2O <=> Raffinose + D-Galactose (R03634, EC 3.2.1.22). Catalysed by alpha-galactosidase: GLA.
* D-Gal alpha 1->6D-Gal alpha 1->6D-Glucose => Melibiose + D-Galactose. D-Gal alpha 1->6D-Gal alpha 1->6D-Glucose + H2O <=> D-Galactose + Melibiose (R05549, EC 3.2.1.22). Catalysed by alpha-galactosidase: GLA.
* D-Glucose 1-phosphate <=> UDP-glucose. UTP + D-Glucose 1-phosphate <=> Diphosphate + UDP-glucose (R00289, EC 2.7.7.9). Catalysed by UTP--glucose-1-phosphate uridylyltransferase: UGP2 (136286298).
* D-Glucose 1-phosphate <=> alpha-D-Glucose 6-phosphate (R00959, EC 5.4.2.2). Catalysed by phosphoglucomutase: PGM1 (136294818); phosphoglucomutase / phosphopentomutase: PGM2 (136291029).
* 3-beta-D-Galactosyl-sn-glycerol <=> Glycerol + D-Galactose. 3-beta-D-Galactosyl-sn-glycerol + H2O <=> D-Galactose + Glycerol (R01104, EC 3.2.1.22). Catalysed by alpha-galactosidase: GLA.
* Epimelibiose <=> D-Mannose + D-Galactose. Epimelibiose + H2O <=> D-Mannose + D-Galactose (R01329, EC 3.2.1.22). Catalysed by alpha-galactosidase: GLA.
* Melibiitol <=> D-Sorbitol + D-Galactose. Melibiitol + H2O <=> D-Sorbitol + D-Galactose (R02926, EC 3.2.1.22). Catalysed by alpha-galactosidase: GLA.

The pathway described above: Galactose metabolism - Chamaea fasciata (wrentit)
KEGG pathway cfai00052
Class: Metabolism > Carbohydrate metabolism

Modules complete in this genome
* UDP-Gal biosynthesis, Gal => UDP-Gal (M00554)
